Organism: Mus musculus

Inferred computationally, by protein orthology, from the curated human pathway; names of forms and residue numbers follow that pathway's proteins.

Steps, following the curated links (steps without a link are placed after those that make their inputs):

Reaction 1: SERPING1 is secreted
Equation: Serping1 [endoplasmic reticulum lumen] -> Serping1 [extracellular region]
Evidence (PubMed): 760802, 20580091, 8329703, 16737556, 30809526, 2478540, 22312466, 2537870, 9777421, 3099750, 3965505, 21683246, 12475206, 18613773, 29233911, 11435447, 761607
Leads to: step 3, step 2

Reaction 2: factor XIIa binds SERPING1
Equation: Serping1 + factor XIIa -> factor XIIa:C1Inh
Takes place in: extracellular region
Where:
  factor XIIa = complex of F12(373-615), F12(20-372)
  factor XIIa:C1Inh = complex of Serping1, factor XIIa
Evidence (PubMed): 2578463, 4703226, 3756141
Follows, from another pathway: FXII activation

Reaction 3: kallikrein binds SERPING1
Equation: Plasma kallikrein + Serping1 -> kallikrein:C1Inh
Takes place in: extracellular region
Where:
  Plasma kallikrein = complex of KLKB1(20-390), KLKB1(391-638)
  kallikrein:C1Inh = complex of Plasma kallikrein, Serping1
Evidence (PubMed): 2579948, 4178758, 3756141, 6910423
Follows, from another pathway: kallikrein:kininogen:cell surface receptor -> kallikrein + cleaved kininogen:cell surface receptor + bradykinin

Reaction 4: kallikrein + alpha2-macroglobulin -> kallikrein:alpha2-macrogloulin
Equation: Plasma kallikrein + A2M tetramer -> kallikrein:alpha2-macroglobulin
Takes place in: extracellular region
Where:
  A2M tetramer = complex of 4 A2M
  kallikrein:alpha2-macroglobulin = complex of Plasma kallikrein, A2M tetramer
Evidence (PubMed): 2579948, 6203908, 6910423
Follows, from another pathway: Exocytosis of platelet alpha granule contents; kallikrein:kininogen:cell surface receptor -> kallikrein + cleaved kininogen:cell surface receptor + bradykinin

Reaction 5: factor XIIa binds HRG
Equation: factor XIIa + HRG -> HRG:factor XIIa
Takes place in: extracellular region
Activators (+): Zn2+
Where:
  HRG:factor XIIa = complex of factor XIIa, HRG
Evidence (PubMed): 37042966, 34967109, 6414553, 21304106, 37756538, 38605050, 34474475
Follows, from another pathway: Exocytosis of platelet alpha granule contents; FXII activation

Reaction 6: FXIIa is cleaved to β-FXIIa
Equation: factor XIIa -> β-factor XIIa
Takes place in: extracellular region
Enzyme or catalyst: KLKB1:KNG1:(C1QBP,C1QBP:KRT1, PLAUR:KRT1):FXII [plasma membrane], serine-type endopeptidase activity (active unit: F12(20-615)) (EC 3.4.21.-)
Where:
  β-factor XIIa = complex of F12(373-615), F12(354-362)
  KLKB1:KNG1:(C1QBP,C1QBP:KRT1, PLAUR:KRT1):FXII = complex of KLKB1:KNG1:(C1QBP, C1QBP:KRT1, PLAUR:KRT1), F12(20-615)
  KLKB1:KNG1:(C1QBP, C1QBP:KRT1, PLAUR:KRT1) = complex of KLKB1(20-638):KNG1(19-644), C1QBP, C1QBP:KRT1, PLAUR:KRT1
  KLKB1(20-638):KNG1(19-644) = complex of KLKB1(20-638), Kng2(19-644)
  C1QBP, C1QBP:KRT1, PLAUR:KRT1 = any of C1QBP homotrimer, C1QBP:KRT1, GPI-PLAUR:KRT1
  C1QBP homotrimer = complex of 3 C1QBP
  C1QBP:KRT1 = complex of KRT1, C1QBP homotrimer
  GPI-PLAUR:KRT1 = complex of KRT1, GPI-PLAUR
  GPI-PLAUR: with glycine amide at 305
Evidence (PubMed): 29519898, 947956, 30394658, 3886654, 28069606, 27867935, 659637, 6604055, 31205020, 864009, 3877053, 386794
Follows, from another pathway: FXII activation

Participating genes (9): A2m, C1qbp, F12, Hrg, Klkb1, Kng2, Krt1, Plaur, Serping1

Pathway: Regulation of FXIIa and plasma kallikrein activity
Reactome R-MMU-9855719

Part of: FXIIa activates plasma kallikrein-kinin system

Evidence (PubMed): 2578463, 22993391, 26565070, 21304106, 2579948, 29483100, 6910423